EMBL GEMs Chloroherpeton thalassium ATCC 35110: Glycerophospholipid metabolism
Organism: Chloroherpeton thalassium ATCC 35110
128 reactions and 18 genes.
The model file names no subsystems; reactions are grouped by the subsystem or pathway that their identifiers have in BiGG, VMH, KEGG or MetaCyc, so a group may be only a fragment of its pathway.

1. Acyl-(acyl carrier protein):phosphate acyltransferase (C12:0) (ACPPAT120)
   Dodecanoyl-ACP (n-C12:0ACP) + H+ + Phosphate → Acyl carrier protein + Dodecanoly-phosphate (n-C12:0)  (cytosol)
   Genes: WP_012500386.1

2. Acyl-phosphate:glycerol-3-phosphate acyltransferase (C12:0) (APG3PAT120)
   Dodecanoly-phosphate (n-C12:0) + Glycerol 3-phosphate → 1-dodecanoyl-sn-glycerol 3-phosphate + H+ + Phosphate  (cytosol)
   Genes: WP_012498584.1

3. 1-tetradecanoyl-sn-glycerol 3-phosphate O-acyltransferase (n-C12:0) (AGPAT120), EC 2.3.1.51
   1-dodecanoyl-sn-glycerol 3-phosphate + Dodecanoyl-ACP (n-C12:0ACP) → Acyl carrier protein + 1,2-didodecanoyl-sn-glycerol 3-phosphate  (cytosol)
   Genes: WP_012499618.1 or WP_012500068.1

4. CDP-diacylglycerol synthetase (n-C12:0) (DASYN120), EC 2.7.7.41
   CTP + H+ + 1,2-didodecanoyl-sn-glycerol 3-phosphate → CDP-1,2-didodecanoylglycerol + Diphosphate  (cytosol)
   Genes: WP_012500630.1 or WP_041468119.1

5. Phosphatidylglycerol synthase (n-C12:0) (PGSA120), EC 2.7.8.5
   CDP-1,2-didodecanoylglycerol + Glycerol 3-phosphate → CMP + H+ + Phosphatidylglycerophosphate (didodecanoyl, n-C12:0)  (cytosol)
   Genes: WP_012499404.1 or WP_012500333.1

6. Phosphatidylglycerol phosphate phosphatase (n-C14:0) (PGPP120), EC 3.1.3.27
   H2O + Phosphatidylglycerophosphate (didodecanoyl, n-C12:0) → Phosphatidylglycerol (didodecanoyl, n-C12:0) + Phosphate  (cytosol)
   Genes: WP_012499403.1

7. Phosphatidylserine syntase (n-C12:0) (PSSA120), EC 2.7.8.8
   CDP-1,2-didodecanoylglycerol + L-Serine → CMP + H+ + Phosphatidylserine (didodecanoyl, n-C12:0)  (cytosol)
   Genes: WP_012498763.1

8. Phosphatidylserine decarboxylase (n-C12:0) (PSD120), EC 4.1.1.65
   H+ + Phosphatidylserine (didodecanoyl, n-C12:0) → CO2 + Phosphatidylethanolamine (didodecanoyl, n-C12:0)  (cytosol)
   Genes: WP_012498884.1 or WP_012499893.1

9. Phosphatidate phosphatase (n-C12:0) (PAPA120)
   H2O + 1,2-didodecanoyl-sn-glycerol 3-phosphate → 1,2-Diacyl-sn-glycerol (didodecanoyl, n-C12:0) + Phosphate  (cytosol)

10. Diacylglycerol kinase (n-C12:0) (DAGK120)
   1,2-Diacyl-sn-glycerol (didodecanoyl, n-C12:0) + ATP → ADP + H+ + 1,2-didodecanoyl-sn-glycerol 3-phosphate  (cytosol)
   Genes: WP_012500414.1

11. Acyl-(acyl carrier protein):phosphate acyltransferase (C14:0) (ACPPAT140)
   H+ + Myristoyl-ACP (n-C14:0ACP) + Phosphate → Acyl carrier protein + Tetradecanoyl-phosphate (n-C14:0)  (cytosol)
   Genes: WP_012500386.1

12. Acyl-phosphate:glycerol-3-phosphate acyltransferase (C14:0) (APG3PAT140)
   Glycerol 3-phosphate + Tetradecanoyl-phosphate (n-C14:0) → 1-tetradecanoyl-sn-glycerol 3-phosphate + H+ + Phosphate  (cytosol)
   Genes: WP_012498584.1

13. 1-tetradecanoyl-sn-glycerol 3-phosphate O-acyltransferase (n-C14:0) (AGPAT140), EC 2.3.1.51
   1-tetradecanoyl-sn-glycerol 3-phosphate + Myristoyl-ACP (n-C14:0ACP) → Acyl carrier protein + 1,2-ditetradecanoyl-sn-glycerol 3-phosphate  (cytosol)
   Genes: WP_012499618.1 or WP_012500068.1

14. CDP-diacylglycerol synthetase (n-C14:0) (DASYN140), EC 2.7.7.41
   CTP + H+ + 1,2-ditetradecanoyl-sn-glycerol 3-phosphate → CDP-1,2-ditetradecanoylglycerol + Diphosphate  (cytosol)
   Genes: WP_012500630.1 or WP_041468119.1

15. Phosphatidylglycerol synthase (n-C14:0) (PGSA140)
   CDP-1,2-ditetradecanoylglycerol + Glycerol 3-phosphate → CMP + H+ + Phosphatidylglycerophosphate (ditetradecanoyl, n-C14:0)  (cytosol)
   Genes: WP_012499404.1 or WP_012500333.1

16. Phosphatidylglycerol phosphate phosphatase (n-C14:0) (PGPP140)
   H2O + Phosphatidylglycerophosphate (ditetradecanoyl, n-C14:0) → Phosphatidylglycerol (ditetradecanoyl, n-C14:0) + Phosphate  (cytosol)
   Genes: WP_012499403.1

17. Phosphatidylserine syntase (n-C14:0) (PSSA140)
   CDP-1,2-ditetradecanoylglycerol + L-Serine → CMP + H+ + Phosphatidylserine (ditetradecanoyl, n-C14:0)  (cytosol)
   Genes: WP_012498763.1

18. Phosphatidylserine decarboxylase (n-C14:0) (PSD140)
   H+ + Phosphatidylserine (ditetradecanoyl, n-C14:0) → CO2 + Phosphatidylethanolamine (ditetradecanoyl, n-C14:0)  (cytosol)
   Genes: WP_012498884.1 or WP_012499893.1

19. Phosphatidate phosphatase (n-C14:0) (PAPA140)
   H2O + 1,2-ditetradecanoyl-sn-glycerol 3-phosphate → 1,2-Diacyl-sn-glycerol (ditetradecanoyl, n-C14:0) + Phosphate  (cytosol)

20. Diacylglycerol kinase (n-C14:0) (DAGK140)
   1,2-Diacyl-sn-glycerol (ditetradecanoyl, n-C14:0) + ATP → ADP + H+ + 1,2-ditetradecanoyl-sn-glycerol 3-phosphate  (cytosol)
   Genes: WP_012500414.1

21. Acylphosphatase (C14:0) (APH140)
   H2O + Tetradecanoyl-phosphate (n-C14:0) → 2 H+ + Phosphate + Tetradecanoate (n-C14:0)  (cytosol)
   Genes: WP_012499910.1

22. Acyl-(acyl carrier protein):phosphate acyltransferase (C14:1) (ACPPAT141)
   H+ + Phosphate + Cis-tetradec-7-enoyl-[acyl-carrier protein] (n-C14:1) → Acyl carrier protein + Tetradecanoyl-phosphate (n-C14:1)  (cytosol)
   Genes: WP_012500386.1

23. Acyl-phosphate:glycerol-3-phosphate acyltransferase (C14:1) (APG3PAT141)
   Glycerol 3-phosphate + Tetradecanoyl-phosphate (n-C14:1) → 1-tetradec-7-enoyl-sn-glycerol 3-phosphate + H+ + Phosphate  (cytosol)
   Genes: WP_012498584.1

24. 1-tetradec-7-enoyl-sn-glycerol 3-phosphate O-acyltransferase (n-C14:1) (AGPAT141), EC 2.3.1.51
   1-tetradec-7-enoyl-sn-glycerol 3-phosphate + Cis-tetradec-7-enoyl-[acyl-carrier protein] (n-C14:1) → Acyl carrier protein + 1,2-ditetradec-7-enoyl-sn-glycerol 3-phosphate  (cytosol)
   Genes: WP_012499618.1

25. CDP-diacylglycerol synthetase (n-C14:1) (DASYN141), EC 2.7.7.41
   CTP + H+ + 1,2-ditetradec-7-enoyl-sn-glycerol 3-phosphate → CDP-1,2-ditetradec-7-enoylglycerol + Diphosphate  (cytosol)
   Genes: WP_041468119.1

26. Phosphatidylglycerol synthase (n-C14:1) (PGSA141)
   CDP-1,2-ditetradec-7-enoylglycerol + Glycerol 3-phosphate → CMP + H+ + Phosphatidylglycerophosphate (ditetradec-7-enoyl, n-C14:1)  (cytosol)
   Genes: WP_012499404.1 or WP_012500333.1

27. Phosphatidylglycerol phosphate phosphatase (n-C14:1) (PGPP141)
   H2O + Phosphatidylglycerophosphate (ditetradec-7-enoyl, n-C14:1) → Phosphatidylglycerol (ditetradec-7-enoyl, n-C14:1) + Phosphate  (cytosol)
   Genes: WP_012499403.1

28. Phosphatidylserine syntase (n-C14:1) (PSSA141)
   CDP-1,2-ditetradec-7-enoylglycerol + L-Serine → CMP + H+ + Phosphatidylserine (ditetradec-7-enoyl, n-C14:1)  (cytosol)
   Genes: WP_012498763.1

29. Phosphatidylserine decarboxylase (n-C14:1) (PSD141)
   H+ + Phosphatidylserine (ditetradec-7-enoyl, n-C14:1) → CO2 + Phosphatidylethanolamine (ditetradec-7-enoyl, n-C14:1)  (cytosol)
   Genes: WP_012498884.1

30. Phosphatidate phosphatase (n-C14:1) (PAPA141)
   H2O + 1,2-ditetradec-7-enoyl-sn-glycerol 3-phosphate → 1,2-Diacyl-sn-glycerol (ditetradec-7-enoyl, n-C14:1) + Phosphate  (cytosol)

31. Diacylglycerol kinase (n-C14:1) (DAGK141)
   1,2-Diacyl-sn-glycerol (ditetradec-7-enoyl, n-C14:1) + ATP → ADP + H+ + 1,2-ditetradec-7-enoyl-sn-glycerol 3-phosphate  (cytosol)
   Genes: WP_012500414.1

32. Acylphosphatase (C14:1) (APH141)
   H2O + Tetradecanoyl-phosphate (n-C14:1) → 2 H+ + Phosphate + Tetradecenoate (n-C14:1)  (cytosol)
   Genes: WP_012499910.1

33. Acyl-(acyl carrier protein):phosphate acyltransferase (C16:0) (ACPPAT160)
   H+ + Palmitoyl-ACP (n-C16:0ACP) + Phosphate → Acyl carrier protein + Hexadecanoyl-phosphate (n-C16:0)  (cytosol)
   Genes: WP_012500386.1

34. Acyl-phosphate:glycerol-3-phosphate acyltransferase (C16:0) (APG3PAT160)
   Glycerol 3-phosphate + Hexadecanoyl-phosphate (n-C16:0) → 1-hexadecanoyl-sn-glycerol 3-phosphate + H+ + Phosphate  (cytosol)
   Genes: WP_012498584.1

35. 1-hexadecanoyl-sn-glycerol 3-phosphate O-acyltransferase (n-C16:0) (AGPAT160), EC 2.3.1.51
   1-hexadecanoyl-sn-glycerol 3-phosphate + Palmitoyl-ACP (n-C16:0ACP) → Acyl carrier protein + 1,2-dihexadecanoyl-sn-glycerol 3-phosphate  (cytosol)
   Genes: WP_012499618.1 or WP_012500068.1 or WP_012501110.1

36. CDP-diacylglycerol synthetase (n-C16:0) (DASYN160), EC 2.7.7.41
   CTP + H+ + 1,2-dihexadecanoyl-sn-glycerol 3-phosphate → CDP-1,2-dihexadecanoylglycerol + Diphosphate  (cytosol)
   Genes: WP_012500630.1 or WP_041468119.1

37. CDPPT160
   CDP-1,2-dihexadecanoylglycerol + Myo-Inositol → CMP + H+ + Phosphatidyl 1D myo inositol  (cytosol)

38. Phosphatidylglycerol synthase (n-C16:0) (PGSA160), EC 2.7.8.5
   CDP-1,2-dihexadecanoylglycerol + Glycerol 3-phosphate → CMP + H+ + Phosphatidylglycerophosphate (dihexadecanoyl, n-C16:0)  (cytosol)
   Genes: WP_012499404.1 or WP_012500333.1

39. Phosphatidylglycerol phosphate phosphatase (n-C16:0) (PGPP160), EC 3.1.3.27
   H2O + Phosphatidylglycerophosphate (dihexadecanoyl, n-C16:0) → Phosphatidylglycerol (dihexadecanoyl, n-C16:0) + Phosphate  (cytosol)
   Genes: WP_012499403.1

40. Phosphatidylserine syntase (n-C16:0) (PSSA160), EC 2.7.8.8
   CDP-1,2-dihexadecanoylglycerol + L-Serine → CMP + H+ + Phosphatidylserine (dihexadecanoyl, n-C16:0)  (cytosol)
   Genes: WP_012498763.1

41. Phosphatidylserine decarboxylase (n-C16:0) (PSD160), EC 4.1.1.65
   H+ + Phosphatidylserine (dihexadecanoyl, n-C16:0) → CO2 + Phosphatidylethanolamine (dihexadecanoyl, n-C16:0)  (cytosol)
   Genes: WP_012498884.1 or WP_012499893.1

42. Acylphosphatase (C16:0) (APH160)
   H2O + Hexadecanoyl-phosphate (n-C16:0) → 2 H+ + Hexadecanoate (n-C16:0) + Phosphate  (cytosol)
   Genes: WP_012499910.1

43. Acyl-(acyl carrier protein):phosphate acyltransferase (C16:1) (ACPPAT161)
   H+ + Cis-hexadec-9-enoyl-[acyl-carrier protein] (n-C16:1) + Phosphate → Acyl carrier protein + Hexadecanoyl-phosphate (n-C16:1)  (cytosol)
   Genes: WP_012500386.1

44. Acyl-phosphate:glycerol-3-phosphate acyltransferase (C16:1) (APG3PAT161)
   Glycerol 3-phosphate + Hexadecanoyl-phosphate (n-C16:1) → 1-hexadec-9-enoyl-sn-glycerol 3-phosphate + H+ + Phosphate  (cytosol)
   Genes: WP_012498584.1

45. 1-hexadec-7-enoyl-sn-glycerol 3-phosphate O-acyltransferase (n-C16:1) (AGPAT161), EC 2.3.1.51
   1-hexadec-9-enoyl-sn-glycerol 3-phosphate + Cis-hexadec-9-enoyl-[acyl-carrier protein] (n-C16:1) → Acyl carrier protein + 1,2-dihexadec-9-enoyl-sn-glycerol 3-phosphate  (cytosol)
   Genes: WP_012499618.1 or WP_012500068.1

46. CDP-diacylglycerol synthetase (n-C16:1) (DASYN161), EC 2.7.7.41
   CTP + H+ + 1,2-dihexadec-9-enoyl-sn-glycerol 3-phosphate → CDP-1,2-dihexadec-9-enoylglycerol + Diphosphate  (cytosol)
   Genes: WP_012500630.1 or WP_041468119.1

47. Phosphatidylglycerol synthase (n-C16:1) (PGSA161), EC 2.7.8.5
   CDP-1,2-dihexadec-9-enoylglycerol + Glycerol 3-phosphate → CMP + H+ + Phosphatidylglycerophosphate (dihexadec-9-enoyl, n-C16:1)  (cytosol)
   Genes: WP_012499404.1 or WP_012500333.1

48. Phosphatidylglycerol phosphate phosphatase (n-C16:1) (PGPP161), EC 3.1.3.27
   H2O + Phosphatidylglycerophosphate (dihexadec-9-enoyl, n-C16:1) → Phosphatidylglycerol (dihexadec-9-enoyl, n-C16:1) + Phosphate  (cytosol)
   Genes: WP_012499403.1

49. Phosphatidylserine syntase (n-C16:1) (PSSA161), EC 2.7.8.8
   CDP-1,2-dihexadec-9-enoylglycerol + L-Serine → CMP + H+ + Phosphatidylserine (dihexadec-9-enoyl, n-C16:1)  (cytosol)
   Genes: WP_012498763.1

50. Phosphatidylserine decarboxylase (n-C16:1) (PSD161), EC 4.1.1.65
   H+ + Phosphatidylserine (dihexadec-9-enoyl, n-C16:1) → CO2 + Phosphatidylethanolamine (dihexadec-9enoyl, n-C16:1)  (cytosol)
   Genes: WP_012498884.1 or WP_012499893.1

51. Phosphatidate phosphatase (n-C16:1) (PAPA161)
   H2O + 1,2-dihexadec-9-enoyl-sn-glycerol 3-phosphate → 1,2-Diacyl-sn-glycerol (dihexadec-9-enoyl, n-C16:1) + Phosphate  (cytosol)

52. Diacylglycerol kinase (n-C16:1) (DAGK161)
   1,2-Diacyl-sn-glycerol (dihexadec-9-enoyl, n-C16:1) + ATP → ADP + H+ + 1,2-dihexadec-9-enoyl-sn-glycerol 3-phosphate  (cytosol)
   Genes: WP_012500414.1

53. Acylphosphatase (C16:1) (APH161)
   H2O + Hexadecanoyl-phosphate (n-C16:1) → 2 H+ + Hexadecenoate (n-C16:1) + Phosphate  (cytosol)
   Genes: WP_012499910.1

54. Acyl-(acyl carrier protein):phosphate acyltransferase (C18:0) (ACPPAT180)
   H+ + Octadecanoyl-ACP (n-C18:0ACP) + Phosphate → Acyl carrier protein + Octadecanoyl-phosphate (n-C18:0)  (cytosol)
   Genes: WP_012500386.1

55. Acyl-phosphate:glycerol-3-phosphate acyltransferase (C18:0) (APG3PAT180)
   Glycerol 3-phosphate + Octadecanoyl-phosphate (n-C18:0) → 1-octadecanoyl-sn-glycerol 3-phosphate + H+ + Phosphate  (cytosol)
   Genes: WP_012498584.1

56. 1-octadecanoyl-sn-glycerol 3-phosphate O-acyltransferase (n-C18:0) (AGPAT180), EC 2.3.1.51
   1-octadecanoyl-sn-glycerol 3-phosphate + Octadecanoyl-ACP (n-C18:0ACP) → Acyl carrier protein + 1,2-dioctadecanoyl-sn-glycerol 3-phosphate  (cytosol)
   Genes: WP_012499618.1 or WP_012500068.1

57. CDP-diacylglycerol synthetase (n-C18:0) (DASYN180), EC 2.7.7.41
   CTP + H+ + 1,2-dioctadecanoyl-sn-glycerol 3-phosphate → CDP-1,2-dioctadecanoylglycerol + Diphosphate  (cytosol)
   Genes: WP_012500630.1 or WP_041468119.1

58. Phosphatidylglycerol synthase (n-C18:0) (PGSA180), EC 2.7.8.5
   CDP-1,2-dioctadecanoylglycerol + Glycerol 3-phosphate → CMP + H+ + Phosphatidylglycerophosphate (dioctadecanoyl, n-C18:0)  (cytosol)
   Genes: WP_012499404.1 or WP_012500333.1

59. Phosphatidylglycerol phosphate phosphatase (n-C18:0) (PGPP180), EC 3.1.3.27
   H2O + Phosphatidylglycerophosphate (dioctadecanoyl, n-C18:0) → Phosphatidylglycerol (dioctadecanoyl, n-C18:0) + Phosphate  (cytosol)
   Genes: WP_012499403.1

60. Phosphatidylserine syntase (n-C18:0) (PSSA180), EC 2.7.8.8
   CDP-1,2-dioctadecanoylglycerol + L-Serine → CMP + H+ + Phosphatidylserine (dioctadecanoyl, n-C18:0)  (cytosol)
   Genes: WP_012498763.1

61. Phosphatidylserine decarboxylase (n-C18:0) (PSD180), EC 4.1.1.65
   H+ + Phosphatidylserine (dioctadecanoyl, n-C18:0) → CO2 + Phosphatidylethanolamine (dioctadecanoyl, n-C18:0)  (cytosol)
   Genes: WP_012498884.1 or WP_012499893.1

62. Phosphatidate phosphatase (n-C18:0) (PAPA180)
   H2O + 1,2-dioctadecanoyl-sn-glycerol 3-phosphate → 1,2-Diacyl-sn-glycerol (dioctadecanoyl, n-C18:0) + Phosphate  (cytosol)

63. Diacylglycerol kinase (n-C18:0) (DAGK180)
   1,2-Diacyl-sn-glycerol (dioctadecanoyl, n-C18:0) + ATP → ADP + H+ + 1,2-dioctadecanoyl-sn-glycerol 3-phosphate  (cytosol)
   Genes: WP_012500414.1

64. Acyl-(acyl carrier protein):phosphate acyltransferase (C18:1) (ACPPAT181)
   H+ + Cis-octadec-11-enoyl-[acyl-carrier protein] (n-C18:1) + Phosphate → Acyl carrier protein + Octadecanoyl-phosphate (n-C18:1)  (cytosol)
   Genes: WP_012500386.1

65. Acyl-phosphate:glycerol-3-phosphate acyltransferase (C18:1) (APG3PAT181)
   Glycerol 3-phosphate + Octadecanoyl-phosphate (n-C18:1) → 1-octadec-11-enoyl-sn-glycerol 3-phosphate + H+ + Phosphate  (cytosol)
   Genes: WP_012498584.1

66. 1-octadec-7-enoyl-sn-glycerol 3-phosphate O-acyltransferase (n-C18:1) (AGPAT181), EC 2.3.1.51
   1-octadec-11-enoyl-sn-glycerol 3-phosphate + Cis-octadec-11-enoyl-[acyl-carrier protein] (n-C18:1) → Acyl carrier protein + 1,2-dioctadec-11-enoyl-sn-glycerol 3-phosphate  (cytosol)
   Genes: WP_012499618.1 or WP_012500068.1

67. CDP-diacylglycerol synthetase (n-C18:1) (DASYN181), EC 2.7.7.41
   CTP + H+ + 1,2-dioctadec-11-enoyl-sn-glycerol 3-phosphate → CDP-1,2-dioctadec-11-enoylglycerol + Diphosphate  (cytosol)
   Genes: WP_012500630.1 or WP_041468119.1

68. Phosphatidylglycerol synthase (n-C18:1) (PGSA181), EC 2.7.8.5
   CDP-1,2-dioctadec-11-enoylglycerol + Glycerol 3-phosphate → CMP + H+ + Phosphatidylglycerophosphate (dioctadec-11-enoyl, n-C18:1)  (cytosol)
   Genes: WP_012499404.1 or WP_012500333.1

69. Phosphatidylglycerol phosphate phosphatase (n-C18:1) (PGPP181), EC 3.1.3.27
   H2O + Phosphatidylglycerophosphate (dioctadec-11-enoyl, n-C18:1) → Phosphatidylglycerol (dioctadec-11-enoyl, n-C18:1) + Phosphate  (cytosol)
   Genes: WP_012499403.1

70. Phosphatidylserine syntase (n-C18:1) (PSSA181), EC 2.7.8.8
   CDP-1,2-dioctadec-11-enoylglycerol + L-Serine → CMP + H+ + Phosphatidylserine (dioctadec-11-enoyl, n-C18:1)  (cytosol)
   Genes: WP_012498763.1

71. Phosphatidylserine decarboxylase (n-C18:1) (PSD181), EC 4.1.1.65
   H+ + Phosphatidylserine (dioctadec-11-enoyl, n-C18:1) → CO2 + Phosphatidylethanolamine (dioctadec-11-enoyl, n-C18:1)  (cytosol)
   Genes: WP_012498884.1 or WP_012499893.1

72. Phosphatidate phosphatase (n-C18:1) (PAPA181)
   H2O + 1,2-dioctadec-11-enoyl-sn-glycerol 3-phosphate → 1,2-Diacyl-sn-glycerol (dioctadec-11-enoyl, n-C18:1) + Phosphate  (cytosol)

73. Diacylglycerol kinase (n-C18:1) (DAGK181)
   1,2-Diacyl-sn-glycerol (dioctadec-11-enoyl, n-C18:1) + ATP → ADP + H+ + 1,2-dioctadec-11-enoyl-sn-glycerol 3-phosphate  (cytosol)
   Genes: WP_012500414.1

74. Acylphosphatase (C18:1) (APH181)
   H2O + Octadecanoyl-phosphate (n-C18:1) → 2 H+ + Octadecenoate (n-C18:1) + Phosphate  (cytosol)
   Genes: WP_012499910.1

75. Diacylglycerol kinase (n-C16:0) (DAGK160), EC 2.7.1.107
   1,2-Diacyl-sn-glycerol (dihexadecanoyl, n-C16:0) + ATP → ADP + H+ + 1,2-dihexadecanoyl-sn-glycerol 3-phosphate  (cytosol)
   Genes: WP_012500414.1

76. Glycerophosphodiester phosphodiesterase (Glycerophosphoethanolamine) (GPDDA2), EC 3.1.4.46
   Sn-Glycero-3-phosphoethanolamine + H2O → Ethanolamine + Glycerol 3-phosphate + H+  (cytosol)
   Genes: WP_012499130.1

77. Glycerol-3-phosphate dehydrogenase (NAD) (G3PD1), EC 1.1.1.94
   Glycerol 3-phosphate + NAD+ ⇌ Dihydroxyacetone phosphate + H+ + NADH  (cytosol)
   Genes: WP_012498773.1

78. Glycerophosphodiester phosphodiesterase (Glycerophosphoglycerol) (GPDDA4), EC 3.1.4.46
   Glycerophosphoglycerol + H2O → Glycerol + Glycerol 3-phosphate + H+  (cytosol)
   Genes: WP_012499130.1

79. Phosphatidylglycerol phosphate phosphatase (periplasm, n-C14:0) (PGPP120pp), EC 3.1.3.27
   H2O + Phosphatidylglycerophosphate (didodecanoyl, n-C12:0) → Phosphatidylglycerol (didodecanoyl, n-C12:0) + Phosphate  (periplasm)
   Genes: WP_012499403.1

80. Phospholipase A2 (phosphatidylglycerol, n-C12:0) (periplasm) (PLIPA2G120pp)
   H2O + Phosphatidylglycerol (didodecanoyl, n-C12:0) → 1-Acyl-sn-glycero-3-phosphoglycerol (n-C12:0) + Dodecanoate (n-C12:0) + H+  (periplasm)

81. Lysophospholipase L1 (2-acylglycerophosphoglycerol, n-C12:0) (periplasm) (LPLIPAL1G120pp)
   1-Acyl-sn-glycero-3-phosphoglycerol (n-C12:0) + H2O → Dodecanoate (n-C12:0) + Glycerophosphoglycerol + H+  (periplasm)
   Genes: WP_012500308.1

82. Phosphatidylglycerol phosphate phosphatase (periplasm, n-C14:0) (PGPP140pp)
   H2O + Phosphatidylglycerophosphate (ditetradecanoyl, n-C14:0) → Phosphatidylglycerol (ditetradecanoyl, n-C14:0) + Phosphate  (periplasm)
   Genes: WP_012499403.1

83. Phospholipase A2 (phosphatidylglycerol, n-C14:0) (periplasm) (PLIPA2G140pp)
   H2O + Phosphatidylglycerol (ditetradecanoyl, n-C14:0) → 1-Acyl-sn-glycero-3-phosphoglycerol (n-C14:0) + H+ + Tetradecanoate (n-C14:0)  (periplasm)

84. Lysophospholipase L1 (2-acylglycerophosphoglycerol, n-C14:0) (periplasm) (LPLIPAL1G140pp)
   1-Acyl-sn-glycero-3-phosphoglycerol (n-C14:0) + H2O → Glycerophosphoglycerol + H+ + Tetradecanoate (n-C14:0)  (periplasm)
   Genes: WP_012500308.1

85. Phosphatidylglycerol phosphate phosphatase (periplasm, n-C14:1) (PGPP141pp)
   H2O + Phosphatidylglycerophosphate (ditetradec-7-enoyl, n-C14:1) → Phosphatidylglycerol (ditetradec-7-enoyl, n-C14:1) + Phosphate  (periplasm)
   Genes: WP_012499403.1

86. Phospholipase A2 (phosphatidylglycerol, n-C14:1) (periplasm) (PLIPA2G141pp)
   H2O + Phosphatidylglycerol (ditetradec-7-enoyl, n-C14:1) → 1-Acyl-sn-glycero-3-phosphoglycerol (n-C14:1) + H+ + Tetradecenoate (n-C14:1)  (periplasm)

87. Lysophospholipase L1 (2-acylglycerophosphoglycerol, n-C14:1) (periplasm) (LPLIPAL1G141pp)
   1-Acyl-sn-glycero-3-phosphoglycerol (n-C14:1) + H2O → Glycerophosphoglycerol + H+ + Tetradecenoate (n-C14:1)  (periplasm)
   Genes: WP_012500308.1

88. Phosphatidylglycerol phosphate phosphatase (periplasm, n-C16:0) (PGPP160pp), EC 3.1.3.27
   H2O + Phosphatidylglycerophosphate (dihexadecanoyl, n-C16:0) → Phosphatidylglycerol (dihexadecanoyl, n-C16:0) + Phosphate  (periplasm)
   Genes: WP_012499403.1

89. Phospholipase A2 (phosphatidylglycerol, n-C16:0) (periplasm) (PLIPA2G160pp)
   H2O + Phosphatidylglycerol (dihexadecanoyl, n-C16:0) → 1-Acyl-sn-glycero-3-phosphoglycerol (n-C16:0) + H+ + Hexadecanoate (n-C16:0)  (periplasm)

90. Lysophospholipase L1 (2-acylglycerophosphoglycerol, n-C16:0) (periplasm) (LPLIPAL1G160pp)
   1-Acyl-sn-glycero-3-phosphoglycerol (n-C16:0) + H2O → Glycerophosphoglycerol + H+ + Hexadecanoate (n-C16:0)  (periplasm)
   Genes: WP_012500308.1

91. Phosphatidylglycerol phosphate phosphatase (periplasm, n-C16:1) (PGPP161pp), EC 3.1.3.27
   H2O + Phosphatidylglycerophosphate (dihexadec-9-enoyl, n-C16:1) → Phosphatidylglycerol (dihexadec-9-enoyl, n-C16:1) + Phosphate  (periplasm)
   Genes: WP_012499403.1

92. Phospholipase A2 (phosphatidylglycerol, n-C16:1) (periplasm) (PLIPA2G161pp)
   H2O + Phosphatidylglycerol (dihexadec-9-enoyl, n-C16:1) → 1-Acyl-sn-glycero-3-phosphoglycerol (n-C16:1) + H+ + Hexadecenoate (n-C16:1)  (periplasm)

93. Lysophospholipase L1 (2-acylglycerophosphoglycerol, n-C16:1) (periplasm) (LPLIPAL1G161pp)
   1-Acyl-sn-glycero-3-phosphoglycerol (n-C16:1) + H2O → Glycerophosphoglycerol + H+ + Hexadecenoate (n-C16:1)  (periplasm)
   Genes: WP_012500308.1

94. Phosphatidylglycerol phosphate phosphatase (periplasm, n-C18:0) (PGPP180pp), EC 3.1.3.27
   H2O + Phosphatidylglycerophosphate (dioctadecanoyl, n-C18:0) → Phosphatidylglycerol (dioctadecanoyl, n-C18:0) + Phosphate  (periplasm)
   Genes: WP_012499403.1

95. Phospholipase A2 (phosphatidylglycerol, n-C18:0) (periplasm) (PLIPA2G180pp)
   H2O + Phosphatidylglycerol (dioctadecanoyl, n-C18:0) → 1-Acyl-sn-glycero-3-phosphoglycerol (n-C18:0) + H+ + Octadecanoate (n-C18:0)  (periplasm)

96. Lysophospholipase L1 (2-acylglycerophosphoglycerol, n-C18:0) (periplasm) (LPLIPAL1G180pp)
   1-Acyl-sn-glycero-3-phosphoglycerol (n-C18:0) + H2O → Glycerophosphoglycerol + H+ + Octadecanoate (n-C18:0)  (periplasm)
   Genes: WP_012500308.1

97. Phosphatidylglycerol phosphate phosphatase (periplasm, n-C18:1) (PGPP181pp), EC 3.1.3.27
   H2O + Phosphatidylglycerophosphate (dioctadec-11-enoyl, n-C18:1) → Phosphatidylglycerol (dioctadec-11-enoyl, n-C18:1) + Phosphate  (periplasm)
   Genes: WP_012499403.1

98. Phospholipase A2 (phosphatidylglycerol, n-C18:1) (periplasm) (PLIPA2G181pp)
   H2O + Phosphatidylglycerol (dioctadec-11-enoyl, n-C18:1) → 1-Acyl-sn-glycero-3-phosphoglycerol (n-C18:1) + H+ + Octadecenoate (n-C18:1)  (periplasm)

99. Lysophospholipase L1 (2-acylglycerophosphoglycerol, n-C18:1) (periplasm) (LPLIPAL1G181pp)
   1-Acyl-sn-glycero-3-phosphoglycerol (n-C18:1) + H2O → Glycerophosphoglycerol + H+ + Octadecenoate (n-C18:1)  (periplasm)
   Genes: WP_012500308.1

100. Phospholipase A2 (phosphatidate, n-C12:0) (periplasm) (PLIPA2A120pp), EC 3.1.1.4
   H2O + 1,2-didodecanoyl-sn-glycerol 3-phosphate → 1-dodecanoyl-sn-glycerol 3-phosphate + Dodecanoate (n-C12:0) + H+  (periplasm)

101. Lysophospholipase L1 (2-acylglycerophosphotidate, n-C12:0) (periplasm) (LPLIPAL1A120pp), EC 3.1.1.5
   1-dodecanoyl-sn-glycerol 3-phosphate + H2O → Dodecanoate (n-C12:0) + Glycerol 3-phosphate + H+  (periplasm)
   Genes: WP_012500308.1

102. Phospholipase A2 (phosphatidate, n-C14:0) (periplasm) (PLIPA2A140pp), EC 3.1.1.4
   H2O + 1,2-ditetradecanoyl-sn-glycerol 3-phosphate → 1-tetradecanoyl-sn-glycerol 3-phosphate + H+ + Tetradecanoate (n-C14:0)  (periplasm)

103. Lysophospholipase L1 (2-acylglycerophosphotidate, n-C14:0) (periplasm) (LPLIPAL1A140pp), EC 3.1.1.5
   1-tetradecanoyl-sn-glycerol 3-phosphate + H2O → Glycerol 3-phosphate + H+ + Tetradecanoate (n-C14:0)  (periplasm)
   Genes: WP_012500308.1

104. Phospholipase A2 (phosphatidate, n-C14:1) (periplasm) (PLIPA2A141pp), EC 3.1.1.4
   H2O + 1,2-ditetradec-7-enoyl-sn-glycerol 3-phosphate → 1-tetradec-7-enoyl-sn-glycerol 3-phosphate + H+ + Tetradecenoate (n-C14:1)  (periplasm)

105. Lysophospholipase L1 (2-acylglycerophosphotidate, n-C14:1) (periplasm) (LPLIPAL1A141pp), EC 3.1.1.5
   1-tetradec-7-enoyl-sn-glycerol 3-phosphate + H2O → Glycerol 3-phosphate + H+ + Tetradecenoate (n-C14:1)  (periplasm)
   Genes: WP_012500308.1

106. Phospholipase A2 (phosphatidate, n-C16:0) (periplasm) (PLIPA2A160pp), EC 3.1.1.4
   H2O + 1,2-dihexadecanoyl-sn-glycerol 3-phosphate → 1-hexadecanoyl-sn-glycerol 3-phosphate + H+ + Hexadecanoate (n-C16:0)  (periplasm)

107. Lysophospholipase L1 (2-acylglycerophosphotidate, n-C16:0) (periplasm) (LPLIPAL1A160pp), EC 3.1.1.5
   1-hexadecanoyl-sn-glycerol 3-phosphate + H2O → Glycerol 3-phosphate + H+ + Hexadecanoate (n-C16:0)  (periplasm)
   Genes: WP_012500308.1

108. Phospholipase A2 (phosphatidate, n-C16:1) (periplasm) (PLIPA2A161pp)
   H2O + 1,2-dihexadec-9-enoyl-sn-glycerol 3-phosphate → 1-hexadec-9-enoyl-sn-glycerol 3-phosphate + H+ + Hexadecenoate (n-C16:1)  (periplasm)

109. Lysophospholipase L1 (2-acylglycerophosphotidate, n-C16:1) (periplasm) (LPLIPAL1A161pp)
   1-hexadec-9-enoyl-sn-glycerol 3-phosphate + H2O → Glycerol 3-phosphate + H+ + Hexadecenoate (n-C16:1)  (periplasm)
   Genes: WP_012500308.1

110. Phospholipase A2 (phosphatidate, n-C18:0) (periplasm) (PLIPA2A180pp), EC 3.1.1.4
   H2O + 1,2-dioctadecanoyl-sn-glycerol 3-phosphate → 1-octadecanoyl-sn-glycerol 3-phosphate + H+ + Octadecanoate (n-C18:0)  (periplasm)

111. Lysophospholipase L1 (2-acylglycerophosphotidate, n-C18:0) (periplasm) (LPLIPAL1A180pp), EC 3.1.1.5
   1-octadecanoyl-sn-glycerol 3-phosphate + H2O → Glycerol 3-phosphate + H+ + Octadecanoate (n-C18:0)  (periplasm)
   Genes: WP_012500308.1

112. Phospholipase A2 (phosphatidate, n-C18:1) (periplasm) (PLIPA2A181pp)
   H2O + 1,2-dioctadec-11-enoyl-sn-glycerol 3-phosphate → 1-octadec-11-enoyl-sn-glycerol 3-phosphate + H+ + Octadecenoate (n-C18:1)  (periplasm)

113. Lysophospholipase L1 (2-acylglycerophosphotidate, n-C18:1) (periplasm) (LPLIPAL1A181pp)
   1-octadec-11-enoyl-sn-glycerol 3-phosphate + H2O → Glycerol 3-phosphate + H+ + Octadecenoate (n-C18:1)  (periplasm)
   Genes: WP_012500308.1

114. Phospholipase A2 (phosphatidylethanolamine, n-C12:0) (periplasm) (PLIPA2E120pp)
   H2O + Phosphatidylethanolamine (didodecanoyl, n-C12:0) → 1-Acyl-sn-glycero-3-phosphoethanolamine (n-C12:0) + Dodecanoate (n-C12:0) + H+  (periplasm)

115. Lysophospholipase L1 (2-acylglycerophosphoethanolamine, n-C12:0) (periplasm) (LPLIPAL1E120pp)
   1-Acyl-sn-glycero-3-phosphoethanolamine (n-C12:0) + H2O → Dodecanoate (n-C12:0) + Sn-Glycero-3-phosphoethanolamine + H+  (periplasm)
   Genes: WP_012500308.1

116. Phospholipase A2 (phosphatidylethanolamine, n-C14:0) (periplasm) (PLIPA2E140pp)
   H2O + Phosphatidylethanolamine (ditetradecanoyl, n-C14:0) → 1-Acyl-sn-glycero-3-phosphoethanolamine (n-C14:0) + H+ + Tetradecanoate (n-C14:0)  (periplasm)

117. Lysophospholipase L1 (2-acylglycerophosphoethanolamine, n-C14:0) (periplasm) (LPLIPAL1E140pp)
   1-Acyl-sn-glycero-3-phosphoethanolamine (n-C14:0) + H2O → Sn-Glycero-3-phosphoethanolamine + H+ + Tetradecanoate (n-C14:0)  (periplasm)
   Genes: WP_012500308.1

118. Phospholipase A2 (phosphatidylethanolamine, n-C14:1) (periplasm) (PLIPA2E141pp)
   H2O + Phosphatidylethanolamine (ditetradec-7-enoyl, n-C14:1) → 1-Acyl-sn-glycero-3-phosphoethanolamine (n-C14:1) + H+ + Tetradecenoate (n-C14:1)  (periplasm)

119. Lysophospholipase L1 (2-acylglycerophosphoethanolamine, n-C14:1) (periplasm) (LPLIPAL1E141pp)
   1-Acyl-sn-glycero-3-phosphoethanolamine (n-C14:1) + H2O → Sn-Glycero-3-phosphoethanolamine + H+ + Tetradecenoate (n-C14:1)  (periplasm)
   Genes: WP_012500308.1

120. Phospholipase A2 (phosphatidylethanolamine, n-C16:0) (periplasm) (PLIPA2E160pp)
   H2O + Phosphatidylethanolamine (dihexadecanoyl, n-C16:0) → 1-Acyl-sn-glycero-3-phosphoethanolamine (n-C16:0) + H+ + Hexadecanoate (n-C16:0)  (periplasm)

121. Lysophospholipase L1 (2-acylglycerophosphoethanolamine, n-C16:0) (periplasm) (LPLIPAL1E160pp)
   1-Acyl-sn-glycero-3-phosphoethanolamine (n-C16:0) + H2O → Sn-Glycero-3-phosphoethanolamine + H+ + Hexadecanoate (n-C16:0)  (periplasm)
   Genes: WP_012500308.1

122. Phospholipase A2 (phosphatidylethanolamine, n-C16:1) (periplasm) (PLIPA2E161pp)
   H2O + Phosphatidylethanolamine (dihexadec-9enoyl, n-C16:1) → 1-Acyl-sn-glycero-3-phosphoethanolamine (n-C16:1) + H+ + Hexadecenoate (n-C16:1)  (periplasm)

123. Lysophospholipase L1 (2-acylglycerophosphoethanolamine, n-C16:1) (periplasm) (LPLIPAL1E161pp)
   1-Acyl-sn-glycero-3-phosphoethanolamine (n-C16:1) + H2O → Sn-Glycero-3-phosphoethanolamine + H+ + Hexadecenoate (n-C16:1)  (periplasm)
   Genes: WP_012500308.1

124. Phospholipase A2 (phosphatidylethanolamine, n-C18:0) (periplasm) (PLIPA2E180pp)
   H2O + Phosphatidylethanolamine (dioctadecanoyl, n-C18:0) → 1-Acyl-sn-glycero-3-phosphoethanolamine (n-C18:0) + H+ + Octadecanoate (n-C18:0)  (periplasm)

125. Lysophospholipase L1 (2-acylglycerophosphoethanolamine, n-C18:0) (periplasm) (LPLIPAL1E180pp)
   1-Acyl-sn-glycero-3-phosphoethanolamine (n-C18:0) + H2O → Sn-Glycero-3-phosphoethanolamine + H+ + Octadecanoate (n-C18:0)  (periplasm)
   Genes: WP_012500308.1

126. Phospholipase A2 (phosphatidylethanolamine, n-C18:1) (periplasm) (PLIPA2E181pp)
   H2O + Phosphatidylethanolamine (dioctadec-11-enoyl, n-C18:1) → 1-Acyl-sn-glycero-3-phosphoethanolamine (n-C18:1) + H+ + Octadecenoate (n-C18:1)  (periplasm)

127. Lysophospholipase L1 (2-acylglycerophosphoethanolamine, n-C18:1) (periplasm) (LPLIPAL1E181pp)
   1-Acyl-sn-glycero-3-phosphoethanolamine (n-C18:1) + H2O → Sn-Glycero-3-phosphoethanolamine + H+ + Octadecenoate (n-C18:1)  (periplasm)
   Genes: WP_012500308.1

128. Sulfite reductase (SO3R)
   5 H+ + 3 NADH + Sulfite → 3 H2O + Hydrogen sulfide + 3 NAD+  (cytosol)